Protein homeostasis > ubiquitin-proteasome system > ubiquitin-fold protein conjugation > ubiquitin conjugation (ubiquitylation)
Actinidia chinensis, MapMan bin assignment (PLAZA 5.0)

Identifier: 19.2.2.1
Parent bin: Protein homeostasis > ubiquitin-proteasome system > ubiquitin-fold protein conjugation
Child terms with annotated genes: Protein homeostasis > ubiquitin-proteasome system > ubiquitin-fold protein conjugation > ubiquitin conjugation (ubiquitylation) > ubiquitin-fold protein (UBQ) (5); Protein homeostasis > ubiquitin-proteasome system > ubiquitin-fold protein conjugation > ubiquitin conjugation (ubiquitylation) > ubiquitin-activating E1 protein (UBA) (6); Protein homeostasis > ubiquitin-proteasome system > ubiquitin-fold protein conjugation > ubiquitin conjugation (ubiquitylation) > ubiquitin-conjugating E2 protein (UBC) (22); Protein homeostasis > ubiquitin-proteasome system > ubiquitin-fold protein conjugation > ubiquitin conjugation (ubiquitylation) > ubiquitin-ligase E3 activities (329); Protein homeostasis > ubiquitin-proteasome system > ubiquitin-fold protein conjugation > ubiquitin conjugation (ubiquitylation) > polyubiquitination (16); Protein homeostasis > ubiquitin-proteasome system > ubiquitin-fold protein conjugation > ubiquitin conjugation (ubiquitylation) > ubiquitin receptor regulatory protein (DA1) (3)

Protein homeostasis > ubiquitin-proteasome system > ubiquitin-fold protein conjugation > ubiquitin conjugation (ubiquitylation) > ubiquitin-fold protein (UBQ) (5):
- Actinidia35319
- Actinidia05262
- Actinidia11838
- Actinidia27529
- Actinidia30469

Protein homeostasis > ubiquitin-proteasome system > ubiquitin-fold protein conjugation > ubiquitin conjugation (ubiquitylation) > ubiquitin-activating E1 protein (UBA) (6):
- Actinidia34471
- Actinidia32623
- Actinidia23871
- Actinidia29079
- Actinidia34473
- Actinidia23215

Protein homeostasis > ubiquitin-proteasome system > ubiquitin-fold protein conjugation > ubiquitin conjugation (ubiquitylation) > ubiquitin-conjugating E2 protein (UBC) (22):
Actinidia29805 Actinidia36073 Actinidia10961 Actinidia24421 Actinidia35217 Actinidia19223 Actinidia08894 Actinidia13363 Actinidia26103 Actinidia19090 Actinidia06204 Actinidia06035 Actinidia36830 Actinidia20891 Actinidia15364 Actinidia31146 Actinidia07961 Actinidia11146 Actinidia18796 Actinidia37990 Actinidia37861 Actinidia03930

Protein homeostasis > ubiquitin-proteasome system > ubiquitin-fold protein conjugation > ubiquitin conjugation (ubiquitylation) > ubiquitin-ligase E3 activities (329):
Actinidia22886, Actinidia24011, Actinidia37947, Actinidia31145, Actinidia22159, Actinidia29642, Actinidia28731, Actinidia26804, Actinidia28660, Actinidia20066, Actinidia32380, Actinidia17060, Actinidia40051, Actinidia02257, Actinidia17408, Actinidia35252, Actinidia18782, Actinidia01863, Actinidia24699, Actinidia03385, Actinidia02933, Actinidia36785, Actinidia23452, Actinidia19271, Actinidia38775,
Actinidia14372, Actinidia20245, Actinidia35608, Actinidia00072, Actinidia00001, Actinidia29007, Actinidia18439, Actinidia06860, Actinidia09677, Actinidia09826, Actinidia16088, Actinidia34999, Actinidia27309, Actinidia02610, Actinidia34220, Actinidia15338, Actinidia32221, Actinidia07984, Actinidia09439, Actinidia39214, Actinidia17190, Actinidia22055, Actinidia11913, Actinidia22384, Actinidia14086,
Actinidia36360, Actinidia09541, Actinidia16275, Actinidia31705, Actinidia17652, Actinidia18917, Actinidia22045, Actinidia06184, Actinidia00999, Actinidia38419, Actinidia11594, Actinidia21053, Actinidia40191, Actinidia33375, Actinidia34807, Actinidia29657, Actinidia06607, Actinidia21842, Actinidia25797, Actinidia20670, Actinidia11091, Actinidia16475, Actinidia20958, Actinidia12004, Actinidia15149,
Actinidia19681, Actinidia01974, Actinidia28932, Actinidia19071, Actinidia36132, Actinidia16927, Actinidia00484, Actinidia09449, Actinidia25497, Actinidia24405, Actinidia34966, Actinidia30980, Actinidia04444, Actinidia06185, Actinidia26571, Actinidia13973, Actinidia32991, Actinidia02816, Actinidia09542, Actinidia07193, Actinidia37750, Actinidia33197, Actinidia39678, Actinidia08532, Actinidia25953,
Actinidia20676, Actinidia13651, Actinidia24155, Actinidia02258, Actinidia24255, Actinidia13517, Actinidia34096, Actinidia05258, Actinidia22379, Actinidia24828, Actinidia07043, Actinidia11016, Actinidia23477, Actinidia11306, Actinidia04103, Actinidia24344, Actinidia12395, Actinidia12321, Actinidia28220, Actinidia13093, Actinidia05273, Actinidia25796, Actinidia35433, Actinidia20696, Actinidia30025,
Actinidia37690, Actinidia09315, Actinidia30446, Actinidia30024, Actinidia37627, Actinidia30664, Actinidia26422, Actinidia23670, Actinidia35557, Actinidia14579, Actinidia08853, Actinidia25973, Actinidia26458, Actinidia10269, Actinidia30690, Actinidia16266, Actinidia04710, Actinidia08121, Actinidia12987, Actinidia04887, Actinidia34085, Actinidia32189, Actinidia25999, Actinidia11968, Actinidia06478,
Actinidia34615, Actinidia30475, Actinidia06267, Actinidia08832, Actinidia28037, Actinidia36061, Actinidia12043, Actinidia33609, Actinidia19777, Actinidia00284, Actinidia18845, Actinidia14367, Actinidia03049, Actinidia32890, Actinidia20885, Actinidia16031, Actinidia19300, Actinidia34709, Actinidia24976, Actinidia01891, Actinidia12521, Actinidia02522, Actinidia13717, Actinidia32816, Actinidia06644,
Actinidia23950, Actinidia12166, Actinidia34685, Actinidia27401, Actinidia40030, Actinidia15509, Actinidia23588, Actinidia38786, Actinidia22534, Actinidia37209, Actinidia13576, Actinidia33313, Actinidia08104, Actinidia02660, Actinidia35968, Actinidia29365, Actinidia33436, Actinidia08365, Actinidia00060, Actinidia29045, Actinidia06041, Actinidia10046, Actinidia00727, Actinidia06419, Actinidia27371,
Actinidia13389, Actinidia12840, Actinidia09193, Actinidia37909, Actinidia33851, Actinidia04952, Actinidia33245, Actinidia06854, Actinidia06149, Actinidia00493, Actinidia18481, Actinidia35231, Actinidia10215, Actinidia12280, Actinidia16321, Actinidia28365, Actinidia37113, Actinidia39338, Actinidia39457, Actinidia22646, Actinidia22314, Actinidia28937, Actinidia13107, Actinidia24873, Actinidia25983,
Actinidia26380, Actinidia19252, Actinidia02667, Actinidia20264, Actinidia28116, Actinidia05617, Actinidia38867, Actinidia11307, Actinidia08080, Actinidia02312, Actinidia38203, Actinidia27627, Actinidia07450, Actinidia01967, Actinidia12416, Actinidia05472, Actinidia07278, Actinidia19024, Actinidia06704, Actinidia09240, Actinidia09450, Actinidia31984, Actinidia24256, Actinidia08637, Actinidia05720,
Actinidia07395, Actinidia10667, Actinidia38289, Actinidia40210, Actinidia07112, Actinidia12104, Actinidia08673, Actinidia15298, Actinidia09857, Actinidia38768, Actinidia23230, Actinidia21209, Actinidia22568, Actinidia20960, Actinidia19449, Actinidia08951, Actinidia35176, Actinidia05261, Actinidia04851, Actinidia32408, Actinidia21034, Actinidia33202, Actinidia03169, Actinidia36356, Actinidia15518,
Actinidia13426, Actinidia38431, Actinidia29105, Actinidia21498, Actinidia33118, Actinidia09661, Actinidia04592, Actinidia06536, Actinidia28205, Actinidia07355, Actinidia04982, Actinidia39454, Actinidia21579, Actinidia12892, Actinidia35781, Actinidia12719, Actinidia20406, Actinidia17068, Actinidia37751, Actinidia40031, Actinidia14961, Actinidia26459, Actinidia12815, Actinidia35102, Actinidia25972,
Actinidia05095, Actinidia36425, Actinidia05221, Actinidia32876, Actinidia15920, Actinidia30972, Actinidia12286, Actinidia15707, Actinidia31255, Actinidia39856, Actinidia13286, Actinidia19799, Actinidia23781, Actinidia34494, Actinidia34958, Actinidia23947, Actinidia35009, Actinidia33056, Actinidia35405, Actinidia07113, Actinidia34052, Actinidia03246, Actinidia21556, Actinidia05628, Actinidia36626,
Actinidia38267, Actinidia07009, Actinidia10143, Actinidia07279

Protein homeostasis > ubiquitin-proteasome system > ubiquitin-fold protein conjugation > ubiquitin conjugation (ubiquitylation) > polyubiquitination (16):
- Actinidia08121
- Actinidia07933
- Actinidia36132
- Actinidia03905
- Actinidia36633
- Actinidia18439
- Actinidia20066
- Actinidia35781
- Actinidia13871
- Actinidia12388
- Actinidia06607
- Actinidia11913
- Actinidia32061
- Actinidia29220
- Actinidia07726
- Actinidia28660

Protein homeostasis > ubiquitin-proteasome system > ubiquitin-fold protein conjugation > ubiquitin conjugation (ubiquitylation) > ubiquitin receptor regulatory protein (DA1) (3):
Actinidia02908, Actinidia15293, Actinidia19153
